Archaella in Catellatospora IY07-71

Genome GCF_018326265.1 (Actinomycetota); 1 of 14 orthologous groups present.

- AbfR1, Transcriptional regulator of archaellar biosynthesis/biofilm formation AfbR (COG3355): CS0771_RS20545 (WP_212842493.1, 408 aa)
Not found in this genome: ArlA (COG1681), ArlJ (COG1955), ArlH (COG2874), ArlD (COG3351), ArlC (COG3352), ArlF (COG3353), ArlG (COG3354), ArnR (COG4742), ArlK (COG6082), ArlX (COG6090), CheF (COG2469), EarA (COG3373), TbsP (COG6084)
